Organism: Vibrio nigripulchritudo. Proteins placed by automatic annotation (unreviewed entries).

Member: apolipoprotein N-acyltransferase (EC 2.3.1.269). Genes: lnt (VIBNI_A2706, U4K7Z0)
  N-terminal S-1,2-diacyl-sn-glyceryl-L-cysteinyl-[lipoprotein] + a glycerophospholipid = N-acyl-S-1,2-diacyl-sn-glyceryl-L-cysteinyl-[lipoprotein] + a 2-acyl-sn-glycero-3-phospholipid + H(+) [RHEA:48228]

Pathway: lipoprotein biosynthesis (N-acyl transfer) (protein modification) in Vibrio nigripulchritudo.
